Carboxylate transport in Fragaria vesca

Organism: Fragaria vesca. PlantSEED functional roles with their genes and reactions; genes were assigned by protein similarity to curated Arabidopsis enzymes.

Mitochondrial pyruvate carrier (TC 2.A.105)
  genes: mrna06379.1-v1.0-hybrid
  Pyruvate [outside] + H+ [outside] <=> Pyruvate [inside] + H+ [inside]

Class: Central Carbon; Transport